Cell wall organisation > lignin > monolignol conjugation and polymerization > lignin laccase
Pisum sativum, MapMan bin assignment (PLAZA 5.0)

Identifier: 21.6.2.2
Parent bin: Cell wall organisation > lignin > monolignol conjugation and polymerization

Genes assigned to this bin (9):
- Psat2g035240
- Psat2g059600
- Psat3g137280
- Psat3g137400
- Psat3g140800
- Psat3g144080
- Psat5g161560
- Psat7g210080
- Psat7g247800
